Pyrimidine metabolism - Corynebacterium hansenii
KEGG pathway chan00240
Organism: Corynebacterium hansenii (Prokaryotes > Bacteria > Actinomycetota > Corynebacterium)
Projected from a reference pathway through KEGG orthologs, so not all of it need apply to this organism.
Class: Metabolism > Nucleotide metabolism

[Pyrimidine deoxyribonucleotide biosynthesis, UDP => dTTP (module M00938, complete in this genome)]
1. UDP => dUDP. dUDP + Thioredoxin disulfide + H2O <=> Thioredoxin + UDP (R02018, EC 1.17.4.1). Catalysed by ribonucleoside-diphosphate reductase alpha chain: nrdE2 (CHAN_03005); ribonucleoside-diphosphate reductase beta chain: nrdF1 (CHAN_03020), nrdF2 (CHAN_05270).
2. dUDP <=> dUTP. ATP + dUDP <=> ADP + dUTP (R02331, EC 2.7.4.6). Catalysed by nucleoside-diphosphate kinase: ndk (CHAN_03720).
3. dUTP => dUMP. dUTP + H2O <=> dUMP + Diphosphate (R02100, EC 3.6.1.23). Catalysed by dUTP diphosphatase: dut (CHAN_06230).
4. dUMP => dTMP. dUMP + 5,10-Methylenetetrahydrofolate <=> Dihydrofolate + dTMP (R02101, EC 2.1.1.45). Catalysed by thymidylate synthase: thyA (CHAN_02490). Alternatively: 5,10-Methylenetetrahydrofolate + dUMP + NADPH + H+ <=> Tetrahydrofolate + dTMP + NADP+ (R06613, EC 2.1.1.148). Catalysed by thymidylate synthase (FAD): thyX (CHAN_05835).
5. dTMP => dTDP. ATP + dTMP <=> ADP + dTDP (R02094, EC 2.7.4.9). Catalysed by dTMP kinase: tmk (CHAN_02705).
6. dTDP <=> dTTP. ATP + dTDP <=> ADP + dTTP (R02093, EC 2.7.4.6). Catalysed by nucleoside-diphosphate kinase: ndk.

[Pyrimidine ribonucleotide biosynthesis, UMP => UDP/UTP,CDP/CTP (module M00052, complete in this genome)]
1. UMP <=> UDP. ATP + UMP <=> ADP + UDP (R00158, EC 2.7.4.22). Catalysed by uridylate kinase: pyrH (CHAN_05610).
2. UDP <=> UTP. ATP + UDP <=> ADP + UTP (R00156, EC 2.7.4.6). Catalysed by nucleoside-diphosphate kinase: ndk.
3. UTP => CTP. ATP + UTP + Ammonia <=> ADP + Orthophosphate + CTP (R00571, EC 6.3.4.2). Catalysed by CTP synthase: pyrG (CHAN_07590). Alternatively: ATP + UTP + L-Glutamine + H2O <=> ADP + Orthophosphate + CTP + L-Glutamate (R00573, EC 6.3.4.2). Catalysed by CTP synthase: pyrG.
4. CTP <=> CDP. ATP + CDP <=> ADP + CTP (R00570, EC 2.7.4.6). Catalysed by nucleoside-diphosphate kinase: ndk.

[Deoxyribonucleotide biosynthesis, ADP/GDP/CDP/UDP => dATP/dGTP/dCTP/dUTP (module M00053, complete in this genome)]
1. ADP => dADP. dADP + Thioredoxin disulfide + H2O <=> Thioredoxin + ADP (R02017, EC 1.17.4.1). Catalysed by ribonucleoside-diphosphate reductase alpha chain: nrdE2; ribonucleoside-diphosphate reductase beta chain: nrdF1, nrdF2.
2. dADP => dATP. ATP + dADP <=> ADP + dATP (R01137, EC 2.7.4.6). Catalysed by nucleoside-diphosphate kinase: ndk.
3. New starting compound: GDP => dGDP. dGDP + Thioredoxin disulfide + H2O <=> GDP + Thioredoxin (R02019, EC 1.17.4.1). Catalysed by ribonucleoside-diphosphate reductase alpha chain: nrdE2; ribonucleoside-diphosphate reductase beta chain: nrdF1, nrdF2.
4. dGDP => dGTP. ATP + dGDP <=> ADP + dGTP (R01857, EC 2.7.4.6). Catalysed by nucleoside-diphosphate kinase: ndk.
5. New starting compound: CDP => dCDP. dCDP + Thioredoxin disulfide + H2O <=> Thioredoxin + CDP (R02024, EC 1.17.4.1). Catalysed by ribonucleoside-diphosphate reductase alpha chain: nrdE2; ribonucleoside-diphosphate reductase beta chain: nrdF1, nrdF2.
6. dCDP <=> dCTP. ATP + dCDP <=> ADP + dCTP (R02326, EC 2.7.4.6). Catalysed by nucleoside-diphosphate kinase: ndk.
7. New starting compound: UDP => dUDP. Reaction R02018 (nrdE2, nrdF1, nrdF2), as in step 1 of module M00938.
8. dUDP <=> dUTP. Reaction R02331 (ndk), as in step 2 of module M00938.

[De novo pyrimidine biosynthesis, glutamine (+ PRPP) => UMP (module M00051, partly present)]
1. L-Glutamine => Carbamoyl phosphate. 2 ATP + L-Glutamine + HCO3- + H2O <=> 2 ADP + Orthophosphate + L-Glutamate + Carbamoyl phosphate (R00575, EC 6.3.5.5). Catalysed by carbamoyl-phosphate synthase large subunit: carB (CHAN_06615); carbamoyl-phosphate synthase small subunit: carA (CHAN_06610).
2. Carbamoyl phosphate => N-Carbamoyl-L-aspartate. Carbamoyl phosphate + L-Aspartate <=> Orthophosphate + N-Carbamoyl-L-aspartate (R01397, EC 2.1.3.2). Catalysed by aspartate carbamoyltransferase catalytic subunit: pyrB (CHAN_06600).
3. N-Carbamoyl-L-aspartate <=> (S)-Dihydroorotate. (S)-Dihydroorotate + H2O <=> N-Carbamoyl-L-aspartate (R01993, EC 3.5.2.3). Catalysed by dihydroorotase: pyrC (CHAN_06605).
4. (S)-Dihydroorotate <=> Orotate. (S)-Dihydroorotate + Quinone <=> Orotate + Hydroquinone (R01868, EC 1.3.5.2). Catalysed by dihydroorotate dehydrogenase: pyrD2 (CHAN_07020).
5. Orotate + 5-Phospho-alpha-D-ribose 1-diphosphate <=> Orotidine 5'-phosphate. Orotidine 5'-phosphate + Diphosphate <=> Orotate + 5-Phospho-alpha-D-ribose 1-diphosphate (R01870, EC 2.4.2.10). Catalysed by orotate phosphoribosyltransferase: pyrE (CHAN_12840).
6. Orotidine 5'-phosphate => UMP. Orotidine 5'-phosphate <=> UMP + CO2 (R00965, EC 4.1.1.23). Catalysed by orotidine-5'-phosphate decarboxylase: CHAN_06620.

[Further reactions]
  Uracil => UMP. UMP + Diphosphate <=> Uracil + 5-Phospho-alpha-D-ribose 1-diphosphate (R00966, EC 2.4.2.9). Catalysed by uracil phosphoribosyltransferase: upp (CHAN_02460); pyrimidine operon attenuation protein / uracil phosphoribosyltransferase: pyrR (CHAN_06595).
  Uridine => Uracil. Uridine + H2O <=> Uracil + D-Ribose (R01080, EC 3.2.2.3). Catalysed by inosine/uridine nucleosidase: rihB (CHAN_06085).
  dUMP => dUDP. ATP + dUMP <=> ADP + dUDP (R02098, EC 2.7.4.9). Catalysed by dTMP kinase: tmk.
  Deoxyuridine <=> Uracil. Deoxyuridine + Orthophosphate <=> Uracil + 2-Deoxy-D-ribose 1-phosphate (R02484, EC 2.4.2.4). Catalysed by thymidine phosphorylase: pdp (CHAN_00530).
  Thymidine <=> Thymine + 2-Deoxy-D-ribose 1-phosphate. Thymidine + Orthophosphate <=> Thymine + 2-Deoxy-D-ribose 1-phosphate (R01570, EC 2.4.2.4). Catalysed by thymidine phosphorylase: pdp.
  dTTP => dTMP. dTTP + H2O <=> dTMP + Diphosphate (R11323, EC 3.6.1.-). Catalysed by nucleoside triphosphate pyrophosphatase: maf (CHAN_11230).
  UTP => UMP. UTP + H2O <=> UMP + Diphosphate (R00662, EC 3.6.1.-). Catalysed by nucleoside triphosphate pyrophosphatase: maf.
  UTP => dUTP. UTP + Formate <=> dUTP + CO2 + H2O (R11635, EC 1.1.98.6). Catalysed by ribonucleoside-triphosphate reductase (formate): nrdD (CHAN_12245).
  CTP => CMP. CTP + H2O <=> CMP + Diphosphate (R00515, EC 3.6.1.-). Catalysed by nucleoside triphosphate pyrophosphatase: maf.
  2'-Deoxy-5-hydroxymethylcytidine-5'-diphosphate => 2'-Deoxy-5-hydroxymethylcytidine-5'-triphosphate. 2'-Deoxy-5-hydroxymethylcytidine-5'-diphosphate + ATP <=> 2'-Deoxy-5-hydroxymethylcytidine-5'-triphosphate + ADP (R00139, EC 2.7.4.6). Catalysed by nucleoside-diphosphate kinase: ndk.
  Deoxycytidine => Deoxyuridine. Deoxycytidine + H2O <=> Deoxyuridine + Ammonia (R02485, EC 3.5.4.5). Catalysed by cytidine deaminase: cdd (CHAN_00535).
  dCTP => dUTP. dCTP + H2O <=> dUTP + Ammonia (R02325, EC 3.5.4.13). Catalysed by dCTP deaminase: dcd (CHAN_13010).
  Cytidine => Uridine. Cytidine + H2O <=> Uridine + Ammonia (R01878, EC 3.5.4.5). Catalysed by cytidine deaminase: cdd.
  CTP => dCTP. CTP + Formate <=> dCTP + CO2 + H2O (R11636, EC 1.1.98.6). Catalysed by ribonucleoside-triphosphate reductase (formate): nrdD.

[Modules complete in this genome]
  Pyrimidine ribonucleotide biosynthesis, UMP => UDP/UTP,CDP/CTP (M00052)
  Deoxyribonucleotide biosynthesis, ADP/GDP/CDP/UDP => dATP/dGTP/dCTP/dUTP (M00053)
  Pyrimidine deoxyribonucleotide biosynthesis, UDP => dTTP (M00938)
